Pathway: Biosynthesis of various plant secondary metabolites - Orrella daihaiensis
KEGG pathway odh00999
Organism: Orrella daihaiensis (Prokaryotes > Bacteria > Betaproteobacteria > Orrella)
Derived from the reference map by orthology, which does not show that the pathway is active here.
Only part of this genome's gene assignments is listed here.
Class: Metabolism > Biosynthesis of other secondary metabolites

Reactions
L-Methionine => S-Adenosyl-L-methionine. Orthophosphate + Diphosphate + S-Adenosyl-L-methionine <=> ATP + L-Methionine + H2O (R00177, EC 2.5.1.6). Catalysed by S-adenosylmethionine synthetase: DHf2319_13045.
3-Dehydroshikimate => 3,5-Dehydroshikimate. 3-Dehydroshikimate + NADP+ <=> 3,5-Dehydroshikimate + NADPH + H+ (R12885, EC 1.1.1.25). Catalysed by shikimate dehydrogenase: aroE (DHf2319_12220).
